Organism: Musa acuminata
Source: MapMan bin assignment (PLAZA 5.0)

ATP-dependent (7):
Ma02_g18360 Ma04_g01000 Ma04_g08280 Ma04_g15430 Ma04_g24700 Ma07_g10560 Ma07_g13520

Pyrophosphate-dependent (8):
Ma03_g07930, Ma03_g11400, Ma04_g16750, Ma04_g25900, Ma07_g02160, Ma07_g22110, Ma08_g23300, Ma09_g11950

MapMan bin: Cellular respiration > glycolysis > cytosolic glycolysis > phosphofructokinase activities
Identifier: 2.1.1.1
Parent bin: Cellular respiration > glycolysis > cytosolic glycolysis
Child terms with annotated genes: Cellular respiration > glycolysis > cytosolic glycolysis > phosphofructokinase activities > ATP-dependent phosphofructokinase (7); Cellular respiration > glycolysis > cytosolic glycolysis > phosphofructokinase activities > pyrophosphate-dependent phosphofructokinase (8)
